cokagem C.okamuranus carotenoid curated: glycogen degradation II
Organism: Cladosiphon okamuranus
3 reactions and 6 genes.

1. phosphorylase (GLYCOPHOSPHORYL-RXN)
   a glycogen + phosphate -> an α-limit dextrin + α-D-glucopyranose 1-phosphate  (cytosol)
   Genes: g14894.t1

2. phosphoglucomutase (PHOSPHOGLUCMUT-RXN)
   α-D-glucopyranose 1-phosphate <-> D-glucopyranose 6-phosphate  (cytosol)
   Genes: (g7013.t1) or (g11463.t1) or (g14652.t1) or (g8413.t1) or (g17271.t1)

3. phosphorylase (RXN-9025)
   a debranched α-limit dextrin + phosphate -> α-D-glucopyranose 1-phosphate  (cytosol)
   Genes: g14894.t1

Genes: g14894.t1, g7013.t1, g11463.t1, g14652.t1, g8413.t1, g17271.t1